Pathway: Glyoxylate and dicarboxylate metabolism - Candidatus Pseudomonas adelgestsugas
KEGG pathway pade00630
Organism: Candidatus Pseudomonas adelgestsugas (Prokaryotes > Bacteria > other Gammaproteobacteria > Pseudomonas)
Projected from a reference pathway through KEGG orthologs, so not all of it need apply to this organism.
Class: Metabolism > Carbohydrate metabolism

Reactions:
(R)-3-Hydroxybutanoyl-CoA => Crotonoyl-CoA. (R)-3-Hydroxybutanoyl-CoA <=> Crotonoyl-CoA + H2O (R03027, EC 4.2.1.55). Catalysed by 3-hydroxybutyryl-CoA dehydratase: phaJ (C3B55_00902).
Glycine => L-Serine. 5,10-Methylenetetrahydrofolate + Glycine + H2O <=> Tetrahydrofolate + L-Serine (R00945, EC 2.1.2.1). Catalysed by glycine hydroxymethyltransferase: glyA2 (C3B55_00349).
Glycine => Ammonia. Glycine + Tetrahydrofolate + NAD+ <=> 5,10-Methylenetetrahydrofolate + Ammonia + CO2 + NADH + H+ (R01221, EC 1.4.1.27). Catalysed by dihydrolipoyl dehydrogenase: lpdG (C3B55_00659); glycine cleavage system H protein: gcvH (C3B55_00055).
Acetyl-CoA + Oxaloacetate <=> Citrate. Citrate + CoA <=> Acetyl-CoA + H2O + Oxaloacetate (R00351, EC 2.3.3.1). Catalysed by citrate synthase: gltA (C3B55_00666).
Citrate <=> cis-Aconitate. Citrate <=> cis-Aconitate + H2O (R01325, EC 4.2.1.3). Catalysed by aconitate hydratase 2 / 2-methylisocitrate dehydratase: acnB (C3B55_00620).
cis-Aconitate <=> Isocitrate. Isocitrate <=> cis-Aconitate + H2O (R01900, EC 4.2.1.3). Catalysed by aconitate hydratase 2 / 2-methylisocitrate dehydratase: acnB.
L-Glutamate => L-Glutamine. ATP + L-Glutamate + Ammonia <=> ADP + Orthophosphate + L-Glutamine (R00253, EC 6.3.1.2). Catalysed by glutamine synthetase: glnA (C3B55_00168).

Compounds on the reference map, across all species:
Oxygen; CO2; Ammonia; Pyruvate; Acetyl-CoA; L-Glutamate; 2-Oxoglutarate; Hydrogen peroxide; Acetate; Oxaloacetate; Glycine; Succinate; Glyoxylate; Formate; L-Glutamine; L-Serine; Succinyl-CoA; Propanoyl-CoA; Glycerone phosphate; Butanoyl-CoA; (S)-Malate; Citrate; Glycolate; Hydroxypyruvate; 3-Phospho-D-glycerate; Oxalate; D-Glycerate; Glycolaldehyde; Isocitrate; Oxalyl-CoA; Acetoacetyl-CoA; cis-Aconitate; meso-Tartaric acid; 2-Phospho-D-glycerate; (S)-Methylmalonyl-CoA; Formyl-CoA; Crotonoyl-CoA; Pentanoyl-CoA; (R,R)-Tartaric acid; Dihydroxyfumarate; 2-Phosphoglycolate; 4-Hydroxy-2-oxoglutarate; 2-Hydroxy-3-oxopropanoate; D-Ribulose 1,5-bisphosphate; (R)-Methylmalonyl-CoA; Ethylene glycol; Mesaconate; 3-Ethylmalate; 3-Oxalomalate; 3-Propylmalate; Formyl phosphate; 2-Hydroxy-3-oxoadipate; 2-Hydroxy-3-oxosuccinate; trans-2,3-Epoxysuccinate; (R)-3-Hydroxybutanoyl-CoA; L-threo-3-Methylaspartate; L-Malyl-CoA; L-erythro-3-Methylmalyl-CoA; 2-Methylfumaryl-CoA; N-Formylderivatives; (2S)-Ethylmalonyl-CoA; (2S)-Methylsuccinyl-CoA; (2R)-Ethylmalonyl-CoA; D-Ribulose 1-phosphate

Related pathways:
Glycolysis / Gluconeogenesis; Citrate cycle (TCA cycle); Pentose phosphate pathway; Fatty acid degradation; Purine metabolism; Alanine, aspartate and glutamate metabolism; Glycine, serine and threonine metabolism; Pyruvate metabolism; Carbon fixation by Calvin cycle; Vitamin B6 metabolism; Nitrogen metabolism
